One subsystem of AGORA2 Proteus vulgaris NCTC401, a genome-scale metabolic model of Proteus vulgaris NCTC401, version 2.01: 10 reactions and 6 genes.
Reactions are grouped by the subsystem they have in other AGORA2 strains.

reaction | equation | compartment | EC | gene rule | PMID
acetyl-CoA C-acyltransferase (butanoyl-CoA) (r) | Acetyl-CoA + Butanoyl-CoA <-> 3-Oxohexanoyl-CoA + CoA | cytoplasm | 2.3.1.16 | Proteus_vulgaris_NCTC401__.RAST.CDS.254 or Proteus_vulgaris_NCTC401__.RAST.CDS.3638 or Proteus_vulgaris_NCTC401__.RAST.CDS.254 or Proteus_vulgaris_NCTC401__.RAST.CDS.3638 | -
acetyl-CoA C-acyltransferase (hexanoyl-CoA) (r) | Acetyl-CoA + Hexanoyl-CoA (n-C6:0CoA) <-> 3-Oxooctanoyl-CoA + CoA | cytoplasm | 2.3.1.16 | Proteus_vulgaris_NCTC401__.RAST.CDS.254 or Proteus_vulgaris_NCTC401__.RAST.CDS.3638 | -
acetyl-CoA C-acyltransferase (octanoyl-CoA) (r) | Acetyl-CoA + Octanoyl-CoA (n-C8:0CoA) <-> 3-Oxodecanoyl-CoA + CoA | cytoplasm | 2.3.1.16 | Proteus_vulgaris_NCTC401__.RAST.CDS.254 or Proteus_vulgaris_NCTC401__.RAST.CDS.3638 | -
acetyl-CoA C-acyltransferase (decanoyl-CoA) (r) | Acetyl-CoA + Decanoyl-CoA (n-C10:0CoA) <-> 3-Oxododecanoyl-CoA + CoA | cytoplasm | 2.3.1.16 | Proteus_vulgaris_NCTC401__.RAST.CDS.3638 or Proteus_vulgaris_NCTC401__.RAST.CDS.254 | -
acetyl-CoA C-acyltransferase (dodecanoyl-CoA) (r) | Acetyl-CoA + Dodecanoyl-CoA (n-C12:0CoA) <-> 3-Oxotetradecanoyl-CoA + CoA | cytoplasm | 2.3.1.16 | Proteus_vulgaris_NCTC401__.RAST.CDS.254 or Proteus_vulgaris_NCTC401__.RAST.CDS.3638 | -
acetyl-CoA C-acyltransferase (tetradecanoyl-CoA) (r) | Acetyl-CoA + Tetradecanoyl-CoA (n-C14:0CoA) <-> 3-oxopalmitoyl-CoA(4-) + CoA | cytoplasm | 2.3.1.16 | Proteus_vulgaris_NCTC401__.RAST.CDS.254 or Proteus_vulgaris_NCTC401__.RAST.CDS.3638 | -
Acetyl Coenzyme A Acp Transacylase | acyl carrier protein + Acetyl-CoA <-> Acetyl-ACP + CoA | cytoplasm | 2.3.1.38 | Proteus_vulgaris_NCTC401__.RAST.CDS.2544 and Proteus_vulgaris_NCTC401__.RAST.CDS.2540 | -
Butyrobetainyl-CoA conversion to crotonobetainyl-CoA | gamma-butyrobetainyl-CoA + NAD+ <-> crotonobetainyl-CoA + H+ + NADH | cytoplasm | - | - | -
crotonobetainyl-CoA: carnitine CoA transferase | L-Carnitine + crotonobetainyl-CoA <-> L-Carnitinyl-CoA + crotonobetaine | cytoplasm | 2.8.3.21 | Proteus_vulgaris_NCTC401__.RAST.CDS.1859 | -
Malonyl Coenzyme A-Acp Transacylase | acyl carrier protein + Malonyl-CoA <-> CoA + Malonyl-[acyl-carrier protein] | cytoplasm | 2.3.1.85 | Proteus_vulgaris_NCTC401__.RAST.CDS.2541 | -

Subsystem: Fatty acid oxidation